# O-Antigen nucleotide sugar biosynthesis - Marinomonas primoryensis
KEGG pathway mpri00541
Organism: Marinomonas primoryensis (Prokaryotes > Bacteria > other Gammaproteobacteria > Marinomonas)
Projected from a reference pathway through KEGG orthologs, so not all of it need apply to this organism.
Class: Metabolism > Glycan biosynthesis and metabolism

UDP-ManNAc3NAcA biosynthesis, UDP-GlcNAc => UDP-ManNAc3NAcA (module M01035, complete in this genome):
1) UDP-N-acetyl-alpha-D-glucosamine => UDP-N-acetyl-2-amino-2-deoxy-D-glucuronate. UDP-N-acetyl-alpha-D-glucosamine + 2 NAD+ + H2O <=> UDP-N-acetyl-2-amino-2-deoxy-D-glucuronate + 2 NADH + 2 H+ (R00421, EC 1.1.1.136). Catalysed by UDP-N-acetyl-D-glucosamine/UDP-N-acetyl-D-galactosamine dehydrogenase: MP3633_3248.
2) UDP-N-acetyl-2-amino-2-deoxy-D-glucuronate => UDP-2-acetamido-2-deoxy-alpha-D-ribo-hex-3-uluronate. UDP-N-acetyl-2-amino-2-deoxy-D-glucuronate + NAD+ <=> UDP-2-acetamido-2-deoxy-alpha-D-ribo-hex-3-uluronate + NADH + H+ (R10140, EC 1.1.1.335). Catalysed by UDP-N-acetyl-2-amino-2-deoxyglucuronate dehydrogenase: MP3633_3247.
3) UDP-2-acetamido-2-deoxy-alpha-D-ribo-hex-3-uluronate => UDP-2-acetamido-3-amino-2,3-dideoxy-alpha-D-glucuronate. Reaction R10141. No gene is listed for this step.
4) UDP-2-acetamido-3-amino-2,3-dideoxy-alpha-D-glucuronate => UDP-2,3-diacetamido-2,3-dideoxy-alpha-D-glucuronate. Acetyl-CoA + UDP-2-acetamido-3-amino-2,3-dideoxy-alpha-D-glucuronate <=> CoA + UDP-2,3-diacetamido-2,3-dideoxy-alpha-D-glucuronate (R10100, EC 2.3.1.201). Catalysed by UDP-2-acetamido-3-amino-2,3-dideoxy-glucuronate N-acetyltransferase: MP3633_3246.
5) UDP-2,3-diacetamido-2,3-dideoxy-alpha-D-glucuronate <=> UDP-2,3-diacetamido-2,3-dideoxy-alpha-D-mannuronate (R09600, EC 5.1.3.23). Catalysed by UDP-GlcNAc3NAcA epimerase: MP3633_3239.

CMP-Pse5Ac7Ac biosynthesis, UDP-GlcNAc => CMP-Pse5Ac7Ac (module M01007, partly present):
1) UDP-N-acetyl-alpha-D-glucosamine => UDP-2-acetamido-2,6-dideoxy-beta-L-arabino-hexos-4-ulose. UDP-N-acetyl-alpha-D-glucosamine <=> UDP-2-acetamido-2,6-dideoxy-beta-L-arabino-hexos-4-ulose + H2O (R09697, EC 4.2.1.115). Catalysed by UDP-N-acetylglucosamine 4,6-dehydratase: pseB (MP3633_0776).
2) UDP-2-acetamido-2,6-dideoxy-beta-L-arabino-hexos-4-ulose => UDP-4-amino-4,6-dideoxy-N-acetyl-beta-L-altrosamine. Reaction R09825. No gene is listed for this step.
3) UDP-4-amino-4,6-dideoxy-N-acetyl-beta-L-altrosamine => UDP-2,4-bis(acetamido)-2,4,6-trideoxy-beta-L-altropyranose. Reaction R09842. No gene is listed for this step.
4) UDP-2,4-bis(acetamido)-2,4,6-trideoxy-beta-L-altropyranose => 2,4-Bis(acetamido)-2,4,6-trideoxy-beta-L-altropyranose. UDP-2,4-bis(acetamido)-2,4,6-trideoxy-beta-L-altropyranose + H2O <=> 2,4-Bis(acetamido)-2,4,6-trideoxy-beta-L-altropyranose + UDP (R09834, EC 3.6.1.57). Catalysed by UDP-2,4-diacetamido-2,4,6-trideoxy-beta-L-altropyranose hydrolase: pseG (MP3633_0773).
5) 2,4-Bis(acetamido)-2,4,6-trideoxy-beta-L-altropyranose => Pseudaminic acid. Reaction R09841. No gene is listed for this step.
6) Pseudaminic acid => CMP-pseudaminic acid. Pseudaminic acid + CTP <=> CMP-pseudaminic acid + Diphosphate (R09843, EC 2.7.7.81). Catalysed by pseudaminic acid cytidylyltransferase: neuA (MP3633_0774).

Further reactions:
- UDP-N-acetyl-alpha-D-glucosamine => UDP-2-acetamido-4-dehydro-2,6-dideoxyglucose. UDP-N-acetyl-alpha-D-glucosamine <=> UDP-2-acetamido-4-dehydro-2,6-dideoxyglucose + H2O (R10266, EC 4.2.1.135). Catalysed by UDP-N-acetylglucosamine 4,6-dehydratase: MP3633_3224.
- UDP-glucose => UDP-glucuronate. UDP-glucose + H2O + 2 NAD+ <=> UDP-glucuronate + 2 NADH + 2 H+ (R00286, EC 1.1.1.22). Catalysed by UDPglucose 6-dehydrogenase: ugd (MP3633_0829).
- CDP-4-dehydro-6-deoxy-D-glucose => CDP-4-dehydro-3,6-dideoxy-D-glucose. CDP-4-dehydro-3,6-dideoxy-D-glucose + NAD+ + H2O <=> CDP-4-dehydro-6-deoxy-D-glucose + NADH + H+ (R03391, EC 1.17.1.1). Catalysed by CDP-4-dehydro-6-deoxyglucose reductase, E3: MP3633_3148, MP3633_0404.
- CDP-4-dehydro-6-deoxy-D-glucose => CDP-4-dehydro-3,6-dideoxy-D-glucose. CDP-4-dehydro-3,6-dideoxy-D-glucose + NADP+ + H2O <=> CDP-4-dehydro-6-deoxy-D-glucose + NADPH + H+ (R03392, EC 1.17.1.1). Catalysed by CDP-4-dehydro-6-deoxyglucose reductase, E3: MP3633_3148, MP3633_0404.
- dTDP-4-dehydro-beta-L-rhamnose => dTDP-L-rhamnose. dTDP-L-rhamnose + NADP+ <=> dTDP-4-dehydro-beta-L-rhamnose + NADPH + H+ (R02777, EC 1.1.1.133). Catalysed by dTDP-4-dehydrorhamnose reductase: MP3633_0812.
- UDP-N-acetyl-D-galactosamine => UDP-N-acetyl-D-galactosaminuronic acid. UDP-N-acetyl-D-galactosamine + 2 NAD+ + H2O <=> UDP-N-acetyl-D-galactosaminuronic acid + 2 NADH + 2 H+ (R06894, EC 1.1.1.-). Catalysed by UDP-N-acetyl-D-glucosamine/UDP-N-acetyl-D-galactosamine dehydrogenase: MP3633_3248.
- D-Mannose 1-phosphate <=> GDP-mannose. GTP + D-Mannose 1-phosphate <=> Diphosphate + GDP-mannose (R00885, EC 2.7.7.13). Catalysed by mannose-1-phosphate guanylyltransferase: MP3633_3222.
- D-Glucose 1-phosphate <=> UDP-glucose. UTP + D-Glucose 1-phosphate <=> Diphosphate + UDP-glucose (R00289, EC 2.7.7.9). Catalysed by UTP--glucose-1-phosphate uridylyltransferase: MP3633_0792.
- N-Acetyl-alpha-D-glucosamine 1-phosphate => UDP-N-acetyl-alpha-D-glucosamine. UTP + N-Acetyl-alpha-D-glucosamine 1-phosphate <=> Diphosphate + UDP-N-acetyl-alpha-D-glucosamine (R00416, EC 2.7.7.23). Catalysed by bifunctional UDP-N-acetylglucosamine pyrophosphorylase / glucosamine-1-phosphate N-acetyltransferase: MP3633_3253.

Other genes on the map:
- galE1 (MP3633_3214): UDP-glucose 4-epimerase [K01784; EC 5.1.3.2]
- galE2 (MP3633_3223): UDP-glucose 4-epimerase [K01784; EC 5.1.3.2]

Modules complete in this genome:
- CMP-KDO biosynthesis, ribulose-5P => CMP-KDO (M00063)
- ADP-LDmanHep biosynthesis, sedoheptulose-7P => ADP-LDmanHep (M00064)
- UDP-ManNAc3NAcA biosynthesis, UDP-GlcNAc => UDP-ManNAc3NAcA (M01035)
